Organism: Edaphobacter modestus. Proteins placed by automatic annotation (unreviewed entries).

Member: 8-amino-7-oxononanoate synthase (EC 2.3.1.47). Genes: BDD14_2544 (A0A4Q7YTC2)
  6-carboxyhexanoyl-[ACP] + L-alanine + H(+) = (8S)-8-amino-7-oxononanoate + holo-[ACP] + CO2 [RHEA:42288]

Pathway: biotin biosynthesis (cofactor biosynthesis) in Edaphobacter modestus.
